Organism: Sorghum bicolor

Inferred computationally, by protein orthology, from the curated rice pathway; names of forms and residue numbers follow that pathway's proteins.

Steps:

Reaction 1: Transcription of OsETR2
Outputs: LOC8066019
Compartment: nucleoplasm
Positive regulators: LOC8055956

Members (2): LOC8055956, LOC8066019

Name of the pathway: Ethylene mediated signaling
Plant Reactome R-SBI-5225756; GO: ethylene-activated signaling pathway (GO:0009873)

Parent pathway: Ethylene biosynthesis and signaling